A KEGG organism pathway
Organism: Oceanobacillus zhaokaii (Prokaryotes > Bacteria > Bacilli > Oceanobacillus)
Projected from a reference pathway through KEGG orthologs, so not all of it need apply to this organism.

Reaction sequence 1
Step 1: Acetyl-CoA <=> Acetyl phosphate. Acetyl-CoA + Orthophosphate <=> CoA + Acetyl phosphate (R00230, EC 2.3.1.8). Catalysed by phosphate acetyltransferase: pta (CUC15_17730).
Step 2: Acetyl phosphate <=> Acetate. ATP + Acetate <=> ADP + Acetyl phosphate (R00315, EC 2.7.2.1). Catalysed by acetate kinase: CUC15_12570.

Reaction sequence 2 (genes listed for only part of it)
Step 1: Acetyl-CoA => Pyruvate. Reaction R01196 or R10866. No gene is listed for this step.
Step 2: Pyruvate => Phosphoenolpyruvate. Reaction R00199 or R00206. No gene is listed for this step.
Step 3: Phosphoenolpyruvate => Oxaloacetate. Orthophosphate + Oxaloacetate <=> H2O + Phosphoenolpyruvate + CO2 (R00345, EC 4.1.1.31). Catalysed by phosphoenolpyruvate carboxylase: CUC15_16185.
Alternative to steps 2-3: Pyruvate => Oxaloacetate. ATP + Pyruvate + HCO3- <=> ADP + Orthophosphate + Oxaloacetate (R00344, EC 6.4.1.1). Catalysed by pyruvate carboxylase: pyc (CUC15_08565).
Step 4: Oxaloacetate => (S)-Malate. (S)-Malate + NAD+ <=> Oxaloacetate + NADH + H+ (R00342, EC 1.1.1.37). Catalysed by malate dehydrogenase: mdh (CUC15_12355).
Step 5: (S)-Malate <=> Fumarate. (S)-Malate <=> Fumarate + H2O (R01082, EC 4.2.1.2). Catalysed by fumarate hydratase, class II: fumC (CUC15_07080).
Step 6: Fumarate <=> Succinate. Quinone + Succinate <=> Hydroquinone + Fumarate (R02164, EC 1.3.5.1). Catalysed by succinate dehydrogenase flavoprotein subunit: CUC15_12110; succinate dehydrogenase iron-sulfur subunit: CUC15_12105; succinate dehydrogenase cytochrome b subunit: CUC15_12115.
Step 7: Succinate => Succinyl-CoA. ATP + Succinate + CoA <=> ADP + Orthophosphate + Succinyl-CoA (R00405, EC 6.2.1.5). Catalysed by succinyl-CoA synthetase alpha subunit: CUC15_09105; succinyl-CoA synthetase beta subunit: CUC15_09100.
Step 8: Succinyl-CoA => 2-Oxoglutarate. Reaction R01197. No gene is listed for this step.
Step 9: 2-Oxoglutarate => Isocitrate. Isocitrate + NADP+ <=> 2-Oxoglutarate + CO2 + NADPH + H+ (R00267, EC 1.1.1.42). Catalysed by isocitrate dehydrogenase: CUC15_12360.
Step 10: Isocitrate => cis-Aconitate. Isocitrate <=> cis-Aconitate + H2O (R01900, EC 4.2.1.3). Catalysed by aconitate hydratase A / 2-methylisocitrate dehydratase: acnA (CUC15_09775).
Step 11: cis-Aconitate => Citrate. Citrate <=> cis-Aconitate + H2O (R01325, EC 4.2.1.3). Catalysed by aconitate hydratase A / 2-methylisocitrate dehydratase: acnA.
Step 12: Citrate => (3S)-Citryl-CoA. Reaction R01322. No gene is listed for this step.
Step 13: (3S)-Citryl-CoA => Oxaloacetate + Acetyl-CoA. Reaction R00354. No gene is listed for this step.

Further reactions
Acetyl-CoA => Malonyl-CoA. ATP + Acetyl-CoA + HCO3- <=> ADP + Orthophosphate + Malonyl-CoA (R00742, EC 6.4.1.2). Catalysed by acetyl-CoA carboxylase, biotin carboxylase subunit: accC (CUC15_11065), CUC15_15985; acetyl-CoA carboxylase carboxyl transferase subunit alpha: CUC15_12390; acetyl-CoA carboxylase carboxyl transferase subunit beta: CUC15_12395; acetyl-CoA carboxylase biotin carboxyl carrier protein: CUC15_09840, accB (CUC15_11070), CUC15_15990.
Acetoacetyl-CoA => Acetyl-CoA. 2 Acetyl-CoA <=> CoA + Acetoacetyl-CoA (R00238, EC 2.3.1.9). Catalysed by acetyl-CoA C-acetyltransferase: CUC15_13735, CUC15_15275, CUC15_17685.
Formate + Tetrahydrofolate => 10-Formyltetrahydrofolate. Tetrahydrofolate + Formate + ATP <=> ADP + Orthophosphate + 10-Formyltetrahydrofolate (R00943, EC 6.3.4.3). Catalysed by formate--tetrahydrofolate ligase: CUC15_06365.
10-Formyltetrahydrofolate => 5,10-Methenyltetrahydrofolate. 5,10-Methenyltetrahydrofolate + H2O <=> 10-Formyltetrahydrofolate + H+ (R01655, EC 3.5.4.9). Catalysed by methylenetetrahydrofolate dehydrogenase (NADP+) / methenyltetrahydrofolate cyclohydrolase: CUC15_11050.
5,10-Methenyltetrahydrofolate => 5,10-Methylenetetrahydrofolate. 5,10-Methylenetetrahydrofolate + NADP+ <=> 5,10-Methenyltetrahydrofolate + NADPH (R01220, EC 1.5.1.5). Catalysed by methylenetetrahydrofolate dehydrogenase (NADP+) / methenyltetrahydrofolate cyclohydrolase: CUC15_11050.
Acetate => Acetyl-CoA. ATP + Acetate + CoA <=> AMP + Diphosphate + Acetyl-CoA (R00235, EC 6.2.1.1). Catalysed by acetyl-CoA synthetase: CUC15_00105, CUC15_15015, CUC15_15600.

The pathway described above: Carbon fixation pathways in prokaryotes - Oceanobacillus zhaokaii
KEGG pathway ocn00720
Class: Metabolism > Energy metabolism

Modules complete in this genome
Phosphate acetyltransferase-acetate kinase pathway, acetyl-CoA => acetate (M00579)
